L-valine degradation in Poecilia formosa

Class: Amino-acid degradation. Proteins placed by automatic annotation (unreviewed entries).

Member: 3-hydroxyisobutyrate dehydrogenase (EC 1.1.1.31). Genes: ENSPFOG00000002325.2 (A0A087X941), ENSPFOG00000003856.1 (A0A087XDC4)
  3-hydroxy-2-methylpropanoate + NAD(+) = 2-methyl-3-oxopropanoate + NADH + H(+) [RHEA:17681]
Member: 3-hydroxyisobutyryl-CoA hydrolase (EC 3.1.2.4). Genes: ENSPFOG00000012275.1 (A0A087Y302)
  3-hydroxy-2-methylpropanoyl-CoA + H2O = 3-hydroxy-2-methylpropanoate + CoA + H(+) [RHEA:20888]
